Glycerophospholipid metabolism in Methanobrevibacter thaueri

Class: Membrane lipid metabolism. Proteins placed by automatic annotation (unreviewed entries).

Member: glycerol-3-phosphate dehydrogenase [NAD(P)(+)] (EC 1.1.1.94); glycerol-3-phosphate dehydrogenase (NAD(+)) (EC 1.1.1.8). Genes: gpsA_2 (MBBTH_15430, A0A315XL60), gpsA_1 (MBBTH_02120, A0A315XQA0)
  sn-glycerol 3-phosphate + NAD(+) = dihydroxyacetone phosphate + NADH + H(+) [RHEA:11092]
  sn-glycerol 3-phosphate + NADP(+) = dihydroxyacetone phosphate + NADPH + H(+) [RHEA:11096]
Member: geranylgeranylglycerol-phosphate geranylgeranyltransferase (EC 2.5.1.42). Genes: cyoE (MBBTH_13800, A0A315XM76)
  sn-3-O-(geranylgeranyl)glycerol 1-phosphate + (2E,6E,10E)-geranylgeranyl diphosphate = 2,3-bis-O-(geranylgeranyl)-sn-glycerol 1-phosphate + diphosphate [RHEA:18109]
Member: sn-glycerol-1-phosphate dehydrogenase (EC 1.1.1.261). Genes: egsA (MBBTH_08270, A0A315XR52)
  sn-glycerol 1-phosphate + NADP(+) = dihydroxyacetone phosphate + NADPH + H(+) [RHEA:21416]
  sn-glycerol 1-phosphate + NAD(+) = dihydroxyacetone phosphate + NADH + H(+) [RHEA:21412]
Member: phosphoglycerol geranylgeranyltransferase (EC 2.5.1.41). Genes: pcrB (MBBTH_06360, A0A315XP85)
  sn-glycerol 1-phosphate + (2E,6E,10E)-geranylgeranyl diphosphate = sn-3-O-(geranylgeranyl)glycerol 1-phosphate + diphosphate [RHEA:23404]
Member: CDP-2,3-bis-(O-geranylgeranyl)-sn-glycerol synthase (EC 2.7.7.67). Genes: carS (MBBTH_12370, A0A315XLX1)
  2,3-bis-O-(geranylgeranyl)-sn-glycerol 1-phosphate + CTP + H(+) = CDP-2,3-bis-O-(geranylgeranyl)-sn-glycerol + diphosphate [RHEA:25690]
Member. Genes: MBBTH_04880 (A0A315XND5)
  a 2,3-bis-O-phytanyl-sn-glycerol 1-phospholipid + 8 A = a 2,3-bis-O-(geranylgeranyl)-sn-glycerol 1-phospholipid + 8 AH2 [RHEA:64376]
  archaetidylserine + 8 AH2 = 2,3-bis-O-phytanyl-sn-glycero-3-phospho-L-serine + 8 A [RHEA:84215]
  CDP-2,3-bis-O-(geranylgeranyl)-sn-glycerol + 8 AH2 = CDP-2,3-bis-O-(phytanyl)-sn-glycerol + 8 A [RHEA:84207]
  2,3-bis-O-(phytanyl)-sn-glycerol 1-phosphate + 8 A = 2,3-bis-O-(geranylgeranyl)-sn-glycerol 1-phosphate + 8 AH2 [RHEA:64368]
